L-methionine biosynthesis via salvage pathway in Ornithobacterium rhinotracheale DSM 15997

Class: Amino-acid biosynthesis. Proteins placed by automatic annotation (unreviewed entries).

Sub-pathway: S-methyl-5-thio-alpha-D-ribose 1-phosphate from S-methyl-5'-thioadenosine (hydrolase route)
Step 1 of 2: adenosylhomocysteine nucleosidase (EC 3.2.2.9); methylthioadenosine nucleosidase (EC 3.2.2.16). Genes: mtnN (Ornrh_1927, I4A288)
  S-methyl-5'-thioadenosine + H2O = 5-(methylsulfanyl)-D-ribose + adenine [RHEA:13617]
  S-adenosyl-L-homocysteine + H2O = S-(5-deoxy-D-ribos-5-yl)-L-homocysteine + adenine [RHEA:17805]
  5'-deoxyadenosine + H2O = 5-deoxy-D-ribose + adenine [RHEA:29859]
